Organism: Eucalyptus grandis
Source: MapMan bin assignment (PLAZA 5.0)

Genes assigned to this bin (1):
- LOC104433798 (protein PHOTOSYSTEM I ASSEMBLY 2, chloroplastic)

MapMan bin: Photosynthesis > photophosphorylation > photosystem I > assembly and maintenance > assembly factor (PSA2)
Identifier: 1.1.4.3.7
Parent bin: Photosynthesis > photophosphorylation > photosystem I > assembly and maintenance
